# Chromatin organisation > DNA methylation > RNA-directed DNA methylation (RdDM) pathway > methyl-DNA-binding factor (SUVH2/9)

Organism: Helianthus annuus
Source: MapMan bin assignment (PLAZA 5.0)

Genes assigned to this bin (3):
- HanXRQChr02g0059261
- HanXRQChr06g0179861
- HanXRQChr11g0342371

Identifier: 12.5.1.1
Parent bin: Chromatin organisation > DNA methylation > RNA-directed DNA methylation (RdDM) pathway
